FMN biosynthesis in Brucella neotomae 5K33

Class: Cofactor biosynthesis. Proteins placed by automatic annotation (unreviewed entries).

Sub-pathway: FMN from riboflavin (ATP route)
Step 1 of 1: riboflavin kinase (EC 2.7.1.26); FAD synthase (EC 2.7.7.2). Genes: BANG_02742 (A0A7U8PW05)
  riboflavin + ATP = FMN + ADP + H(+) [RHEA:14357]
  FMN + ATP + H(+) = FAD + diphosphate [RHEA:17237]
